Organism: Paucidesulfovibrio gracilis DSM 16080. Proteins placed by automatic annotation (unreviewed entries).

Sub-pathway: UDP-alpha-D-glucuronate from UDP-alpha-D-glucose
Step 1 of 1: UDP-glucose 6-dehydrogenase (EC 1.1.1.22). Genes: SAMN02745704_01395 (A0A1T4WVU7)
  UDP-alpha-D-glucose + 2 NAD(+) + H2O = UDP-alpha-D-glucuronate + 2 NADH + 3 H(+) [RHEA:23596]

Pathway: UDP-alpha-D-glucuronate biosynthesis (nucleotide-sugar biosynthesis) in Paucidesulfovibrio gracilis DSM 16080.
